Organism: Pigmentiphaga kullae. Proteins placed by automatic annotation (unreviewed entries).

Member: D-alanine--D-alanine ligase (EC 6.3.2.4). Genes: ddl (EV675_5660, A0A4Q7N6I0)
  2 D-alanine + ATP = D-alanyl-D-alanine + ADP + phosphate + H(+) [RHEA:11224]
Member: UDP-N-acetylmuramate dehydrogenase (EC 1.3.1.98). Genes: murB (EV675_5242, A0A4Q7N9A4)
  UDP-N-acetyl-alpha-D-muramate + NADP(+) = UDP-N-acetyl-3-O-(1-carboxyvinyl)-alpha-D-glucosamine + NADPH + H(+) [RHEA:12248]
Member: glutamate racemase (EC 5.1.1.3). Genes: murI (EV675_5067, A0A4V2F2K0)
  L-glutamate = D-glutamate [RHEA:12813]
Member: UDP-N-acetylmuramoyl-L-alanine--D-glutamate ligase (EC 6.3.2.9). Genes: murD (EV675_5656, A0A4Q7N6F6)
  UDP-N-acetyl-alpha-D-muramoyl-L-alanine + D-glutamate + ATP = UDP-N-acetyl-alpha-D-muramoyl-L-alanyl-D-glutamate + ADP + phosphate + H(+) [RHEA:16429]
Member: UDP-N-acetylglucosamine 1-carboxyvinyltransferase (EC 2.5.1.7). Genes: murA (EV675_0321, A0A4Q7NH62)
  phosphoenolpyruvate + UDP-N-acetyl-alpha-D-glucosamine = UDP-N-acetyl-3-O-(1-carboxyvinyl)-alpha-D-glucosamine + phosphate [RHEA:18681]
Member: UDP-N-acetylmuramate--L-alanine ligase (EC 6.3.2.8). Genes: murC (EV675_5659, A0A4Q7N6G0)
  UDP-N-acetyl-alpha-D-muramate + L-alanine + ATP = UDP-N-acetyl-alpha-D-muramoyl-L-alanine + ADP + phosphate + H(+) [RHEA:23372]
Member: UDP-N-acetylmuramoyl-L-alanyl-D-glutamate--2,6-diaminopimelate ligase (EC 6.3.2.13); UDP-N-acetylmuramoyl-tripeptide--D-alanyl-D-alanine ligase (EC 6.3.2.10). Genes: murF (EV675_5654, A0A4Q7N6F5)
  UDP-N-acetyl-alpha-D-muramoyl-L-alanyl-D-glutamate + meso-2,6-diaminopimelate + ATP = UDP-N-acetyl-alpha-D-muramoyl-L-alanyl-gamma-D-glutamyl-meso-2,6-diaminopimelate + ADP + phosphate + H(+) [RHEA:23676]
  D-alanyl-D-alanine + UDP-N-acetyl-alpha-D-muramoyl-L-alanyl-gamma-D-glutamyl-meso-2,6-diaminopimelate + ATP = UDP-N-acetyl-alpha-D-muramoyl-L-alanyl-gamma-D-glutamyl-meso-2,6-diaminopimeloyl-D-alanyl-D-alanine + ADP + phosphate + H(+) [RHEA:28374]
Member: peptidoglycan glycosyltransferase (EC 2.4.99.28). Genes: ftsW (EV675_5657, A0A4Q7N6H6), mtgA (EV675_5711, A0A4Q7N6N9), EV675_5264 (A0A4Q7N971), mrdB (EV675_1315, A0A4Q7NK63), EV675_1728 (A0A4Q7NL71)
  [GlcNAc-(1->4)-Mur2Ac(oyl-L-Ala-gamma-D-Glu-L-Lys-D-Ala-D-Ala)](n)-di-trans,octa-cis-undecaprenyl diphosphate + beta-D-GlcNAc-(1->4)-Mur2Ac(oyl-L-Ala-gamma-D-Glu-L-Lys-D-Ala-D-Ala)-di-trans,octa-cis-undecaprenyl diphosphate = [GlcNAc-(1->4)-Mur2Ac(oyl-L-Ala-gamma-D-Glu-L-Lys-D-Ala-D-Ala)](n+1)-di-trans,octa-cis-undecaprenyl diphosphate + di-trans,octa-cis-undecaprenyl diphosphate + H(+) [RHEA:23708]
Member: phospho-N-acetylmuramoyl-pentapeptide-transferase (EC 2.7.8.13). Genes: mraY (EV675_5655, A0A4V2F2B3)
  UDP-N-acetyl-alpha-D-muramoyl-L-alanyl-gamma-D-glutamyl-meso-2,6-diaminopimeloyl-D-alanyl-D-alanine + di-trans,octa-cis-undecaprenyl phosphate = di-trans,octa-cis-undecaprenyl diphospho-N-acetyl-alpha-D-muramoyl-L-alanyl-D-glutamyl-meso-2,6-diaminopimeloyl-D-alanyl-D-alanine + UMP [RHEA:28386]
Member: undecaprenyldiphospho-muramoylpentapeptide beta-N-acetylglucosaminyltransferase (EC 2.4.1.227). Genes: murG (EV675_5658, A0A4Q7N6P7)
  di-trans,octa-cis-undecaprenyl diphospho-N-acetyl-alpha-D-muramoyl-L-alanyl-D-glutamyl-meso-2,6-diaminopimeloyl-D-alanyl-D-alanine + UDP-N-acetyl-alpha-D-glucosamine = di-trans,octa-cis-undecaprenyl diphospho-[N-acetyl-alpha-D-glucosaminyl-(1->4)]-N-acetyl-alpha-D-muramoyl-L-alanyl-D-glutamyl-meso-2,6-diaminopimeloyl-D-alanyl-D-alanine + UDP + H(+) [RHEA:31227]
Other members. Genes: ftsI (EV675_5653, A0A4Q7N6F0), EV675_5886 (A0A4Q7N774), murJ (EV675_5248, A0A4Q7N932), mrdA (EV675_1314, A0A4Q7NJN8), EV675_1777 (A0A4V2F3Y7)

Pathway: peptidoglycan biosynthesis (cell wall biogenesis) in Pigmentiphaga kullae.
